Organism: Eragrostis tef
Source: PlantRegMap (part 11 of 11)
Method: promoter scan with the factor's binding motif, no further support

Genes with the motif in their promoter, continued:
snap_masked-scaffold172-abinit-gene-1.6, snap_masked-scaffold1732-abinit-gene-1.14, snap_masked-scaffold1732-abinit-gene-1.22, snap_masked-scaffold17326-abinit-gene-0.0, snap_masked-scaffold1748-abinit-gene-0.3, snap_masked-scaffold1751-abinit-gene-1.10, snap_masked-scaffold17555-abinit-gene-0.6, snap_masked-scaffold1770-abinit-gene-1.25, snap_masked-scaffold1783-abinit-gene-1.13, snap_masked-scaffold1787-abinit-gene-0.18, snap_masked-scaffold17871-abinit-gene-0.0, snap_masked-scaffold1798-abinit-gene-0.17, snap_masked-scaffold1809-abinit-gene-0.16, snap_masked-scaffold181-abinit-gene-3.24, snap_masked-scaffold1834-abinit-gene-0.18, snap_masked-scaffold1850-abinit-gene-2.18, snap_masked-scaffold1851-abinit-gene-0.16, snap_masked-scaffold187-abinit-gene-0.14, snap_masked-scaffold1882-abinit-gene-1.14, snap_masked-scaffold1886-abinit-gene-0.21, snap_masked-scaffold1892-abinit-gene-1.13, snap_masked-scaffold1892-abinit-gene-1.19, snap_masked-scaffold18963-abinit-gene-0.4, snap_masked-scaffold1936-abinit-gene-0.11, snap_masked-scaffold1942-abinit-gene-1.27,
snap_masked-scaffold1946-abinit-gene-0.26, snap_masked-scaffold1956-abinit-gene-0.2, snap_masked-scaffold1958-abinit-gene-0.29, snap_masked-scaffold196-abinit-gene-0.26, snap_masked-scaffold196-abinit-gene-1.24, snap_masked-scaffold1977-abinit-gene-0.10, snap_masked-scaffold1977-abinit-gene-0.11, snap_masked-scaffold1977-abinit-gene-0.9, snap_masked-scaffold1994-abinit-gene-0.26, snap_masked-scaffold2003-abinit-gene-0.17, snap_masked-scaffold20056-abinit-gene-0.0, snap_masked-scaffold201-abinit-gene-0.6, snap_masked-scaffold20108-abinit-gene-0.2, snap_masked-scaffold202-abinit-gene-2.29, snap_masked-scaffold203-abinit-gene-0.24, snap_masked-scaffold2035-abinit-gene-0.6, snap_masked-scaffold2037-abinit-gene-0.17, snap_masked-scaffold2046-abinit-gene-1.27, snap_masked-scaffold2074-abinit-gene-3.29, snap_masked-scaffold2092-abinit-gene-0.22, snap_masked-scaffold2093-abinit-gene-1.5, snap_masked-scaffold2093-abinit-gene-1.7, snap_masked-scaffold21-abinit-gene-0.27, snap_masked-scaffold21-abinit-gene-2.15, snap_masked-scaffold2112-abinit-gene-0.17,
snap_masked-scaffold2116-abinit-gene-0.21, snap_masked-scaffold2116-abinit-gene-1.17, snap_masked-scaffold2117-abinit-gene-1.11, snap_masked-scaffold2117-abinit-gene-1.17, snap_masked-scaffold2121-abinit-gene-1.13, snap_masked-scaffold2133-abinit-gene-1.17, snap_masked-scaffold2136-abinit-gene-0.27, snap_masked-scaffold2150-abinit-gene-0.20, snap_masked-scaffold2155-abinit-gene-1.29, snap_masked-scaffold2162-abinit-gene-0.25, snap_masked-scaffold2172-abinit-gene-0.11, snap_masked-scaffold2176-abinit-gene-0.26, snap_masked-scaffold2192-abinit-gene-1.18, snap_masked-scaffold2192-abinit-gene-2.15, snap_masked-scaffold21924-abinit-gene-0.1, snap_masked-scaffold21989-abinit-gene-0.2, snap_masked-scaffold22-abinit-gene-1.17, snap_masked-scaffold2205-abinit-gene-1.25, snap_masked-scaffold2246-abinit-gene-1.17, snap_masked-scaffold2296-abinit-gene-0.18, snap_masked-scaffold23-abinit-gene-0.22, snap_masked-scaffold2301-abinit-gene-0.25, snap_masked-scaffold231-abinit-gene-0.19, snap_masked-scaffold2318-abinit-gene-1.29, snap_masked-scaffold2320-abinit-gene-0.25,
snap_masked-scaffold2344-abinit-gene-0.16, snap_masked-scaffold2352-abinit-gene-0.19, snap_masked-scaffold2368-abinit-gene-2.4, snap_masked-scaffold2371-abinit-gene-0.25, snap_masked-scaffold2371-abinit-gene-0.32, snap_masked-scaffold2393-abinit-gene-0.21, snap_masked-scaffold2400-abinit-gene-1.27, snap_masked-scaffold2411-abinit-gene-0.7, snap_masked-scaffold2421-abinit-gene-1.12, snap_masked-scaffold2443-abinit-gene-3.38, snap_masked-scaffold2443-abinit-gene-4.17, snap_masked-scaffold2452-abinit-gene-1.37, snap_masked-scaffold246-abinit-gene-0.11, snap_masked-scaffold2469-abinit-gene-1.6, snap_masked-scaffold2477-abinit-gene-0.7, snap_masked-scaffold2483-abinit-gene-0.16, snap_masked-scaffold2490-abinit-gene-0.18, snap_masked-scaffold2522-abinit-gene-0.16, snap_masked-scaffold2525-abinit-gene-0.12, snap_masked-scaffold2532-abinit-gene-0.12, snap_masked-scaffold2533-abinit-gene-1.14, snap_masked-scaffold2533-abinit-gene-2.11, snap_masked-scaffold2543-abinit-gene-0.3, snap_masked-scaffold2558-abinit-gene-0.9, snap_masked-scaffold256-abinit-gene-1.22,
snap_masked-scaffold2578-abinit-gene-0.25, snap_masked-scaffold2615-abinit-gene-2.19, snap_masked-scaffold2615-abinit-gene-2.29, snap_masked-scaffold2641-abinit-gene-1.18, snap_masked-scaffold2641-abinit-gene-1.19, snap_masked-scaffold2654-abinit-gene-1.29, snap_masked-scaffold2658-abinit-gene-0.15, snap_masked-scaffold2662-abinit-gene-3.5, snap_masked-scaffold2696-abinit-gene-0.18, snap_masked-scaffold2707-abinit-gene-0.13, snap_masked-scaffold2714-abinit-gene-1.18, snap_masked-scaffold2722-abinit-gene-0.15, snap_masked-scaffold2727-abinit-gene-0.12, snap_masked-scaffold2744-abinit-gene-0.8, snap_masked-scaffold2745-abinit-gene-1.5, snap_masked-scaffold2760-abinit-gene-0.5, snap_masked-scaffold2779-abinit-gene-1.21, snap_masked-scaffold2786-abinit-gene-0.14, snap_masked-scaffold282-abinit-gene-1.21, snap_masked-scaffold2841-abinit-gene-0.20, snap_masked-scaffold2845-abinit-gene-0.27, snap_masked-scaffold2847-abinit-gene-3.12, snap_masked-scaffold2857-abinit-gene-1.14, snap_masked-scaffold2871-abinit-gene-0.17, snap_masked-scaffold2871-abinit-gene-2.17,
snap_masked-scaffold2871-abinit-gene-3.14, snap_masked-scaffold2876-abinit-gene-0.9, snap_masked-scaffold2882-abinit-gene-0.4, snap_masked-scaffold2894-abinit-gene-0.16, snap_masked-scaffold2894-abinit-gene-0.18, snap_masked-scaffold2897-abinit-gene-0.14, snap_masked-scaffold2903-abinit-gene-0.16, snap_masked-scaffold2904-abinit-gene-0.34, snap_masked-scaffold2905-abinit-gene-0.11, snap_masked-scaffold2908-abinit-gene-0.7, snap_masked-scaffold2910-abinit-gene-1.34, snap_masked-scaffold2910-abinit-gene-2.11, snap_masked-scaffold2910-abinit-gene-2.26, snap_masked-scaffold2910-abinit-gene-3.16, snap_masked-scaffold2913-abinit-gene-1.15, snap_masked-scaffold2922-abinit-gene-0.22, snap_masked-scaffold2932-abinit-gene-0.23, snap_masked-scaffold2933-abinit-gene-0.20, snap_masked-scaffold2957-abinit-gene-0.11, snap_masked-scaffold2968-abinit-gene-0.10, snap_masked-scaffold2972-abinit-gene-1.33, snap_masked-scaffold2986-abinit-gene-1.17, snap_masked-scaffold2995-abinit-gene-0.17, snap_masked-scaffold2995-abinit-gene-0.26, snap_masked-scaffold3006-abinit-gene-0.9,
snap_masked-scaffold3007-abinit-gene-1.24, snap_masked-scaffold3056-abinit-gene-0.10, snap_masked-scaffold3091-abinit-gene-1.24, snap_masked-scaffold3097-abinit-gene-0.14, snap_masked-scaffold3110-abinit-gene-0.14, snap_masked-scaffold3114-abinit-gene-0.24, snap_masked-scaffold3116-abinit-gene-0.22, snap_masked-scaffold3117-abinit-gene-0.23, snap_masked-scaffold313-abinit-gene-0.20, snap_masked-scaffold3130-abinit-gene-0.24, snap_masked-scaffold3141-abinit-gene-0.11, snap_masked-scaffold3145-abinit-gene-1.29, snap_masked-scaffold3159-abinit-gene-0.24, snap_masked-scaffold3180-abinit-gene-1.21, snap_masked-scaffold3203-abinit-gene-2.25, snap_masked-scaffold3204-abinit-gene-0.27, snap_masked-scaffold3210-abinit-gene-1.22, snap_masked-scaffold3213-abinit-gene-1.18, snap_masked-scaffold3215-abinit-gene-0.12, snap_masked-scaffold322-abinit-gene-0.18, snap_masked-scaffold3223-abinit-gene-0.18, snap_masked-scaffold3223-abinit-gene-0.26, snap_masked-scaffold3223-abinit-gene-1.40, snap_masked-scaffold3231-abinit-gene-0.33, snap_masked-scaffold324-abinit-gene-1.22,
snap_masked-scaffold3258-abinit-gene-0.17, snap_masked-scaffold326-abinit-gene-2.11, snap_masked-scaffold3267-abinit-gene-2.18, snap_masked-scaffold3283-abinit-gene-0.19, snap_masked-scaffold3284-abinit-gene-0.13, snap_masked-scaffold33-abinit-gene-0.5, snap_masked-scaffold330-abinit-gene-0.14, snap_masked-scaffold3306-abinit-gene-1.35, snap_masked-scaffold3308-abinit-gene-1.23, snap_masked-scaffold3323-abinit-gene-0.18, snap_masked-scaffold3323-abinit-gene-0.26, snap_masked-scaffold3349-abinit-gene-0.16, snap_masked-scaffold3359-abinit-gene-0.3, snap_masked-scaffold337-abinit-gene-1.11, snap_masked-scaffold3389-abinit-gene-1.11, snap_masked-scaffold3397-abinit-gene-0.21, snap_masked-scaffold3400-abinit-gene-2.22, snap_masked-scaffold3400-abinit-gene-3.22, snap_masked-scaffold3411-abinit-gene-1.9, snap_masked-scaffold3445-abinit-gene-0.9, snap_masked-scaffold3453-abinit-gene-0.13, snap_masked-scaffold3460-abinit-gene-2.11, snap_masked-scaffold3463-abinit-gene-0.12, snap_masked-scaffold3482-abinit-gene-0.12, snap_masked-scaffold3487-abinit-gene-0.19,
snap_masked-scaffold3496-abinit-gene-0.24, snap_masked-scaffold35-abinit-gene-0.12, snap_masked-scaffold3514-abinit-gene-0.4, snap_masked-scaffold354-abinit-gene-0.26, snap_masked-scaffold3541-abinit-gene-1.35, snap_masked-scaffold3548-abinit-gene-3.32, snap_masked-scaffold356-abinit-gene-1.14, snap_masked-scaffold3560-abinit-gene-1.13, snap_masked-scaffold3572-abinit-gene-0.18, snap_masked-scaffold3578-abinit-gene-3.20, snap_masked-scaffold3616-abinit-gene-0.21, snap_masked-scaffold3626-abinit-gene-0.31, snap_masked-scaffold3651-abinit-gene-1.4, snap_masked-scaffold3652-abinit-gene-0.22, snap_masked-scaffold3668-abinit-gene-0.13, snap_masked-scaffold3674-abinit-gene-1.9, snap_masked-scaffold3701-abinit-gene-0.16, snap_masked-scaffold3706-abinit-gene-0.26, snap_masked-scaffold3712-abinit-gene-0.16, snap_masked-scaffold3715-abinit-gene-0.20, snap_masked-scaffold3725-abinit-gene-0.6, snap_masked-scaffold3736-abinit-gene-0.15, snap_masked-scaffold3764-abinit-gene-0.20, snap_masked-scaffold3771-abinit-gene-0.17, snap_masked-scaffold3771-abinit-gene-0.28,
snap_masked-scaffold378-abinit-gene-0.12, snap_masked-scaffold3784-abinit-gene-0.18, snap_masked-scaffold3803-abinit-gene-0.15, snap_masked-scaffold3809-abinit-gene-0.20, snap_masked-scaffold3814-abinit-gene-0.9, snap_masked-scaffold3816-abinit-gene-0.18, snap_masked-scaffold3818-abinit-gene-1.22, snap_masked-scaffold383-abinit-gene-0.11, snap_masked-scaffold3838-abinit-gene-1.12, snap_masked-scaffold3842-abinit-gene-1.19, snap_masked-scaffold3851-abinit-gene-0.18, snap_masked-scaffold3851-abinit-gene-2.16, snap_masked-scaffold3854-abinit-gene-0.13, snap_masked-scaffold3858-abinit-gene-0.24, snap_masked-scaffold388-abinit-gene-0.15, snap_masked-scaffold3880-abinit-gene-0.16, snap_masked-scaffold389-abinit-gene-2.27, snap_masked-scaffold3901-abinit-gene-0.23, snap_masked-scaffold3965-abinit-gene-1.26, snap_masked-scaffold3971-abinit-gene-0.29, snap_masked-scaffold3971-abinit-gene-0.41, snap_masked-scaffold3979-abinit-gene-1.10, snap_masked-scaffold398-abinit-gene-1.46, snap_masked-scaffold399-abinit-gene-0.16, snap_masked-scaffold399-abinit-gene-1.17,
snap_masked-scaffold3997-abinit-gene-1.27, snap_masked-scaffold3997-abinit-gene-1.31, snap_masked-scaffold4-abinit-gene-1.29, snap_masked-scaffold4009-abinit-gene-0.32, snap_masked-scaffold4012-abinit-gene-1.20, snap_masked-scaffold4050-abinit-gene-0.9, snap_masked-scaffold4076-abinit-gene-0.29, snap_masked-scaffold4090-abinit-gene-0.9, snap_masked-scaffold4100-abinit-gene-0.6, snap_masked-scaffold4107-abinit-gene-1.14, snap_masked-scaffold4107-abinit-gene-1.18, snap_masked-scaffold414-abinit-gene-0.28, snap_masked-scaffold4186-abinit-gene-0.23, snap_masked-scaffold4194-abinit-gene-3.25, snap_masked-scaffold4201-abinit-gene-1.5, snap_masked-scaffold4210-abinit-gene-0.23, snap_masked-scaffold4212-abinit-gene-0.19, snap_masked-scaffold4262-abinit-gene-0.9, snap_masked-scaffold4270-abinit-gene-1.9, snap_masked-scaffold4286-abinit-gene-1.7, snap_masked-scaffold4327-abinit-gene-0.19, snap_masked-scaffold433-abinit-gene-2.42, snap_masked-scaffold435-abinit-gene-1.20, snap_masked-scaffold4359-abinit-gene-2.15, snap_masked-scaffold4391-abinit-gene-0.14,
snap_masked-scaffold440-abinit-gene-0.18, snap_masked-scaffold4407-abinit-gene-0.13, snap_masked-scaffold442-abinit-gene-3.8, snap_masked-scaffold4458-abinit-gene-0.8, snap_masked-scaffold449-abinit-gene-1.16, snap_masked-scaffold4519-abinit-gene-1.25, snap_masked-scaffold4531-abinit-gene-0.18, snap_masked-scaffold4542-abinit-gene-0.5, snap_masked-scaffold4546-abinit-gene-0.18, snap_masked-scaffold4546-abinit-gene-0.25, snap_masked-scaffold456-abinit-gene-1.28, snap_masked-scaffold4564-abinit-gene-0.30, snap_masked-scaffold458-abinit-gene-2.17, snap_masked-scaffold4609-abinit-gene-0.33, snap_masked-scaffold462-abinit-gene-1.24, snap_masked-scaffold4636-abinit-gene-1.28, snap_masked-scaffold4674-abinit-gene-0.27, snap_masked-scaffold4685-abinit-gene-0.13, snap_masked-scaffold4689-abinit-gene-0.11, snap_masked-scaffold4696-abinit-gene-1.14, snap_masked-scaffold4696-abinit-gene-2.15, snap_masked-scaffold4723-abinit-gene-1.17, snap_masked-scaffold4723-abinit-gene-1.23, snap_masked-scaffold4749-abinit-gene-0.31, snap_masked-scaffold4795-abinit-gene-1.15,
snap_masked-scaffold4795-abinit-gene-2.7, snap_masked-scaffold48-abinit-gene-3.17, snap_masked-scaffold4814-abinit-gene-0.17, snap_masked-scaffold4829-abinit-gene-1.11, snap_masked-scaffold4866-abinit-gene-0.22, snap_masked-scaffold4883-abinit-gene-0.9, snap_masked-scaffold489-abinit-gene-1.46, snap_masked-scaffold4891-abinit-gene-0.7, snap_masked-scaffold4918-abinit-gene-0.16, snap_masked-scaffold4918-abinit-gene-0.18, snap_masked-scaffold4930-abinit-gene-1.11, snap_masked-scaffold4940-abinit-gene-0.17, snap_masked-scaffold4946-abinit-gene-1.15, snap_masked-scaffold4952-abinit-gene-0.22, snap_masked-scaffold4959-abinit-gene-2.21, snap_masked-scaffold4959-abinit-gene-2.33, snap_masked-scaffold4978-abinit-gene-1.15, snap_masked-scaffold498-abinit-gene-0.15, snap_masked-scaffold4982-abinit-gene-0.29, snap_masked-scaffold4982-abinit-gene-0.36, snap_masked-scaffold5-abinit-gene-0.13, snap_masked-scaffold500-abinit-gene-0.22, snap_masked-scaffold5002-abinit-gene-0.12, snap_masked-scaffold5009-abinit-gene-0.23, snap_masked-scaffold5020-abinit-gene-1.14,
snap_masked-scaffold5020-abinit-gene-1.26, snap_masked-scaffold5026-abinit-gene-0.3, snap_masked-scaffold5033-abinit-gene-0.9, snap_masked-scaffold5075-abinit-gene-0.17, snap_masked-scaffold5081-abinit-gene-0.18, snap_masked-scaffold5147-abinit-gene-0.20, snap_masked-scaffold515-abinit-gene-0.28, snap_masked-scaffold5205-abinit-gene-0.14, snap_masked-scaffold525-abinit-gene-3.27, snap_masked-scaffold5275-abinit-gene-0.15, snap_masked-scaffold5278-abinit-gene-0.17, snap_masked-scaffold5286-abinit-gene-0.22, snap_masked-scaffold5286-abinit-gene-0.27, snap_masked-scaffold5286-abinit-gene-0.36, snap_masked-scaffold5297-abinit-gene-0.18, snap_masked-scaffold532-abinit-gene-0.11, snap_masked-scaffold5322-abinit-gene-1.16, snap_masked-scaffold5339-abinit-gene-0.24, snap_masked-scaffold5350-abinit-gene-0.24, snap_masked-scaffold5389-abinit-gene-0.13, snap_masked-scaffold5398-abinit-gene-0.23, snap_masked-scaffold5435-abinit-gene-1.8, snap_masked-scaffold5436-abinit-gene-0.22, snap_masked-scaffold5446-abinit-gene-0.30, snap_masked-scaffold5458-abinit-gene-2.12,
snap_masked-scaffold546-abinit-gene-0.25, snap_masked-scaffold5472-abinit-gene-1.5, snap_masked-scaffold5477-abinit-gene-1.1, snap_masked-scaffold5498-abinit-gene-0.14, snap_masked-scaffold55-abinit-gene-0.11, snap_masked-scaffold5522-abinit-gene-0.24, snap_masked-scaffold553-abinit-gene-4.22, snap_masked-scaffold5565-abinit-gene-0.24, snap_masked-scaffold5567-abinit-gene-2.12, snap_masked-scaffold560-abinit-gene-0.9, snap_masked-scaffold5601-abinit-gene-2.13, snap_masked-scaffold5617-abinit-gene-2.12, snap_masked-scaffold5619-abinit-gene-0.25, snap_masked-scaffold5619-abinit-gene-0.32, snap_masked-scaffold5634-abinit-gene-0.26, snap_masked-scaffold565-abinit-gene-0.7, snap_masked-scaffold5674-abinit-gene-1.24, snap_masked-scaffold570-abinit-gene-0.20, snap_masked-scaffold5741-abinit-gene-0.6, snap_masked-scaffold5747-abinit-gene-0.14, snap_masked-scaffold5772-abinit-gene-0.10, snap_masked-scaffold5775-abinit-gene-0.6, snap_masked-scaffold5780-abinit-gene-1.31, snap_masked-scaffold58-abinit-gene-0.19, snap_masked-scaffold5804-abinit-gene-1.31,
snap_masked-scaffold5811-abinit-gene-0.13, snap_masked-scaffold5812-abinit-gene-0.8, snap_masked-scaffold5851-abinit-gene-1.26, snap_masked-scaffold5856-abinit-gene-0.25, snap_masked-scaffold5858-abinit-gene-0.8, snap_masked-scaffold5866-abinit-gene-1.14, snap_masked-scaffold588-abinit-gene-0.12, snap_masked-scaffold589-abinit-gene-1.6, snap_masked-scaffold5907-abinit-gene-1.25, snap_masked-scaffold5913-abinit-gene-1.23, snap_masked-scaffold5937-abinit-gene-0.9, snap_masked-scaffold5977-abinit-gene-0.9, snap_masked-scaffold6005-abinit-gene-0.8, snap_masked-scaffold6023-abinit-gene-1.19, snap_masked-scaffold6048-abinit-gene-0.12, snap_masked-scaffold6051-abinit-gene-0.14, snap_masked-scaffold6056-abinit-gene-0.6, snap_masked-scaffold6059-abinit-gene-0.10, snap_masked-scaffold6059-abinit-gene-0.12, snap_masked-scaffold6062-abinit-gene-1.18, snap_masked-scaffold613-abinit-gene-1.12, snap_masked-scaffold6198-abinit-gene-1.10, snap_masked-scaffold6229-abinit-gene-1.17, snap_masked-scaffold6231-abinit-gene-0.20, snap_masked-scaffold6238-abinit-gene-0.20,
snap_masked-scaffold624-abinit-gene-1.23, snap_masked-scaffold628-abinit-gene-0.17, snap_masked-scaffold63-abinit-gene-0.20, snap_masked-scaffold630-abinit-gene-2.24, snap_masked-scaffold630-abinit-gene-2.26, snap_masked-scaffold6345-abinit-gene-1.11, snap_masked-scaffold636-abinit-gene-1.26, snap_masked-scaffold6371-abinit-gene-0.2, snap_masked-scaffold6371-abinit-gene-0.9, snap_masked-scaffold6375-abinit-gene-0.5, snap_masked-scaffold6382-abinit-gene-0.11, snap_masked-scaffold6382-abinit-gene-0.13, snap_masked-scaffold6418-abinit-gene-0.34, snap_masked-scaffold6440-abinit-gene-0.15, snap_masked-scaffold6472-abinit-gene-1.26, snap_masked-scaffold6473-abinit-gene-0.7, snap_masked-scaffold653-abinit-gene-0.12, snap_masked-scaffold6604-abinit-gene-0.16, snap_masked-scaffold664-abinit-gene-2.24, snap_masked-scaffold664-abinit-gene-3.29, snap_masked-scaffold6641-abinit-gene-0.11, snap_masked-scaffold6656-abinit-gene-0.11, snap_masked-scaffold6707-abinit-gene-1.15, snap_masked-scaffold6740-abinit-gene-0.19, snap_masked-scaffold676-abinit-gene-0.30,
snap_masked-scaffold6837-abinit-gene-0.12, snap_masked-scaffold687-abinit-gene-0.4, snap_masked-scaffold6881-abinit-gene-1.9, snap_masked-scaffold6887-abinit-gene-0.11, snap_masked-scaffold6887-abinit-gene-0.25, snap_masked-scaffold6890-abinit-gene-0.19, snap_masked-scaffold6897-abinit-gene-0.33, snap_masked-scaffold6906-abinit-gene-0.5, snap_masked-scaffold6916-abinit-gene-0.10, snap_masked-scaffold694-abinit-gene-0.1, snap_masked-scaffold697-abinit-gene-0.3, snap_masked-scaffold6973-abinit-gene-0.20, snap_masked-scaffold6983-abinit-gene-0.4, snap_masked-scaffold700-abinit-gene-1.8, snap_masked-scaffold7001-abinit-gene-0.17, snap_masked-scaffold7009-abinit-gene-1.31, snap_masked-scaffold7019-abinit-gene-0.13, snap_masked-scaffold7028-abinit-gene-0.32, snap_masked-scaffold7030-abinit-gene-0.19, snap_masked-scaffold707-abinit-gene-0.20, snap_masked-scaffold712-abinit-gene-0.11, snap_masked-scaffold7145-abinit-gene-0.16, snap_masked-scaffold7145-abinit-gene-0.18, snap_masked-scaffold7243-abinit-gene-1.25, snap_masked-scaffold725-abinit-gene-0.24,
snap_masked-scaffold725-abinit-gene-0.25, snap_masked-scaffold725-abinit-gene-0.27, snap_masked-scaffold7260-abinit-gene-0.14, snap_masked-scaffold7261-abinit-gene-0.9, snap_masked-scaffold7286-abinit-gene-0.14, snap_masked-scaffold7313-abinit-gene-0.18, snap_masked-scaffold7314-abinit-gene-0.12, snap_masked-scaffold7345-abinit-gene-0.13, snap_masked-scaffold7347-abinit-gene-1.24, snap_masked-scaffold735-abinit-gene-0.28, snap_masked-scaffold736-abinit-gene-0.6, snap_masked-scaffold738-abinit-gene-3.21, snap_masked-scaffold7388-abinit-gene-0.26, snap_masked-scaffold7398-abinit-gene-0.27, snap_masked-scaffold7408-abinit-gene-0.14, snap_masked-scaffold744-abinit-gene-0.9, snap_masked-scaffold7449-abinit-gene-0.2, snap_masked-scaffold7456-abinit-gene-0.8, snap_masked-scaffold7493-abinit-gene-0.6, snap_masked-scaffold7499-abinit-gene-0.11, snap_masked-scaffold7545-abinit-gene-0.31, snap_masked-scaffold7557-abinit-gene-0.6, snap_masked-scaffold759-abinit-gene-0.29, snap_masked-scaffold759-abinit-gene-1.28, snap_masked-scaffold7619-abinit-gene-0.30,
snap_masked-scaffold7626-abinit-gene-1.15, snap_masked-scaffold7631-abinit-gene-1.20, snap_masked-scaffold7631-abinit-gene-1.23, snap_masked-scaffold7644-abinit-gene-0.5, snap_masked-scaffold770-abinit-gene-0.20, snap_masked-scaffold770-abinit-gene-1.8, snap_masked-scaffold7705-abinit-gene-0.12, snap_masked-scaffold7707-abinit-gene-0.15, snap_masked-scaffold7707-abinit-gene-1.19, snap_masked-scaffold7707-abinit-gene-1.28, snap_masked-scaffold7731-abinit-gene-0.15, snap_masked-scaffold7765-abinit-gene-0.34, snap_masked-scaffold7779-abinit-gene-0.6, snap_masked-scaffold7837-abinit-gene-0.20, snap_masked-scaffold784-abinit-gene-1.24, snap_masked-scaffold7842-abinit-gene-0.12, snap_masked-scaffold787-abinit-gene-0.27, snap_masked-scaffold787-abinit-gene-0.9, snap_masked-scaffold7881-abinit-gene-0.9, snap_masked-scaffold800-abinit-gene-1.8, snap_masked-scaffold8012-abinit-gene-0.18, snap_masked-scaffold803-abinit-gene-1.34, snap_masked-scaffold8048-abinit-gene-0.15, snap_masked-scaffold805-abinit-gene-0.27, snap_masked-scaffold8050-abinit-gene-0.29,
snap_masked-scaffold806-abinit-gene-0.11, snap_masked-scaffold8062-abinit-gene-0.29, snap_masked-scaffold8066-abinit-gene-0.24, snap_masked-scaffold808-abinit-gene-0.11, snap_masked-scaffold8086-abinit-gene-0.13, snap_masked-scaffold8105-abinit-gene-0.11, snap_masked-scaffold812-abinit-gene-0.20, snap_masked-scaffold8123-abinit-gene-0.24, snap_masked-scaffold8164-abinit-gene-0.14, snap_masked-scaffold8164-abinit-gene-0.16, snap_masked-scaffold8195-abinit-gene-0.0, snap_masked-scaffold8213-abinit-gene-0.13, snap_masked-scaffold8249-abinit-gene-0.13, snap_masked-scaffold8262-abinit-gene-0.25, snap_masked-scaffold8306-abinit-gene-0.7, snap_masked-scaffold8314-abinit-gene-0.16, snap_masked-scaffold8404-abinit-gene-0.13, snap_masked-scaffold8404-abinit-gene-0.21, snap_masked-scaffold8418-abinit-gene-0.3, snap_masked-scaffold843-abinit-gene-0.12, snap_masked-scaffold8455-abinit-gene-0.10, snap_masked-scaffold846-abinit-gene-0.17, snap_masked-scaffold8478-abinit-gene-0.37, snap_masked-scaffold848-abinit-gene-2.18, snap_masked-scaffold8512-abinit-gene-0.4,
snap_masked-scaffold8538-abinit-gene-0.11, snap_masked-scaffold854-abinit-gene-0.31, snap_masked-scaffold8545-abinit-gene-0.26, snap_masked-scaffold857-abinit-gene-0.15, snap_masked-scaffold8604-abinit-gene-0.6, snap_masked-scaffold875-abinit-gene-0.10, snap_masked-scaffold8753-abinit-gene-0.18, snap_masked-scaffold8772-abinit-gene-0.15, snap_masked-scaffold879-abinit-gene-1.18, snap_masked-scaffold8800-abinit-gene-1.16, snap_masked-scaffold8817-abinit-gene-0.14, snap_masked-scaffold882-abinit-gene-1.29, snap_masked-scaffold8825-abinit-gene-0.19, snap_masked-scaffold8940-abinit-gene-0.6, snap_masked-scaffold895-abinit-gene-0.31, snap_masked-scaffold8964-abinit-gene-0.25, snap_masked-scaffold8973-abinit-gene-0.13, snap_masked-scaffold8977-abinit-gene-0.7, snap_masked-scaffold900-abinit-gene-0.14, snap_masked-scaffold9092-abinit-gene-0.29, snap_masked-scaffold9092-abinit-gene-1.24, snap_masked-scaffold9112-abinit-gene-0.16, snap_masked-scaffold9128-abinit-gene-0.7, snap_masked-scaffold9172-abinit-gene-0.8, snap_masked-scaffold9191-abinit-gene-0.7,
snap_masked-scaffold9223-abinit-gene-0.16, snap_masked-scaffold9240-abinit-gene-0.16, snap_masked-scaffold925-abinit-gene-1.32, snap_masked-scaffold925-abinit-gene-2.22, snap_masked-scaffold925-abinit-gene-4.4, snap_masked-scaffold9387-abinit-gene-0.19, snap_masked-scaffold940-abinit-gene-1.20, snap_masked-scaffold9440-abinit-gene-0.4, snap_masked-scaffold9480-abinit-gene-0.11, snap_masked-scaffold9545-abinit-gene-0.6, snap_masked-scaffold955-abinit-gene-2.20, snap_masked-scaffold955-abinit-gene-2.36, snap_masked-scaffold9572-abinit-gene-0.8, snap_masked-scaffold9576-abinit-gene-0.7, snap_masked-scaffold9586-abinit-gene-0.9, snap_masked-scaffold9608-abinit-gene-0.24, snap_masked-scaffold9640-abinit-gene-0.19, snap_masked-scaffold966-abinit-gene-1.12, snap_masked-scaffold968-abinit-gene-0.20, snap_masked-scaffold9738-abinit-gene-0.16, snap_masked-scaffold977-abinit-gene-0.12, snap_masked-scaffold979-abinit-gene-0.31, snap_masked-scaffold981-abinit-gene-0.13, snap_masked-scaffold981-abinit-gene-0.19, snap_masked-scaffold983-abinit-gene-0.17,
snap_masked-scaffold9834-abinit-gene-0.1, snap_masked-scaffold985-abinit-gene-1.14, snap_masked-scaffold9879-abinit-gene-0.5, snap_masked-scaffold9896-abinit-gene-0.27, snap_masked-scaffold99-abinit-gene-0.25, snap_masked-scaffold991-abinit-gene-0.16, snap_masked-scaffold991-abinit-gene-0.19, snap_masked-scaffold9912-abinit-gene-0.18, snap_masked-scaffold9992-abinit-gene-0.12

Regulon: augustus_masked-scaffold1017-abinit-gene-1.0 targets
